Organism: Mus musculus
Source: Rat Genome Database disease ontology annotations
Evidence codes: ISO sequence orthology

Genes annotated directly (1):
- Scnn1g (sodium channel, nonvoltage-gated 1 gamma): ISO from OMIM; ISO from ClinVar PMID:12473862

Disease: PSEUDOHYPOALDOSTERONISM, TYPE IB3, AUTOSOMAL RECESSIVE
This disease is characterized by renal salt wasting and high concentrations of sodium in sweat, stool, and saliva. The disorder involves multiple organ systems and is especially threatening in the neonatal period. Laboratory evaluation shows hyponatremia, hyperkalemia, and increased plasma renin activity with high serum aldosterone concentrations. Respiratory tract infections are common in affected children and may be mistaken for cystic fibrosis. Aggressive salt replacement and control of hyperkalemia results in survival, and the disorder appears to become less severe with age
Identifier: DOID:9006708
Synonyms: autosomal recessive pseudohypoaldosteronism type IB3; PHA1B3
Parent terms: is a autosomal recessive pseudohypoaldosteronism type 1
